Pathway: Lysine degradation - Actinocatenispora thailandica
KEGG pathway atl00310
Organism: Actinocatenispora thailandica (Prokaryotes > Bacteria > Actinomycetota > Actinocatenispora)
Derived from the reference map by orthology, which does not show that the pathway is active here.
Class: Metabolism > Amino acid metabolism

## Reactions
5-Oxopentanoate <=> Glutarate. 5-Oxopentanoate + NAD+ + H2O <=> Glutarate + NADH + H+ (R02401, EC 1.2.1.20). Catalysed by succinate-semialdehyde dehydrogenase / glutarate-semialdehyde dehydrogenase: Athai_35270, Athai_21690, gabD (Athai_26410).
Glutaryl-CoA => Crotonoyl-CoA. Glutaryl-CoA + Electron-transferring flavoprotein <=> Crotonoyl-CoA + Reduced electron-transferring flavoprotein + CO2 (R02488, EC 1.3.8.6). Catalysed by glutaryl-CoA dehydrogenase: Athai_29340.
Crotonoyl-CoA => (S)-3-Hydroxybutanoyl-CoA. (S)-3-Hydroxybutanoyl-CoA <=> Crotonoyl-CoA + H2O (R03026, EC 4.2.1.17). Catalysed by enoyl-CoA hydratase: Athai_21420.
Acetoacetyl-CoA => Acetyl-CoA. 2 Acetyl-CoA <=> CoA + Acetoacetyl-CoA (R00238, EC 2.3.1.9). Catalysed by acetyl-CoA C-acetyltransferase: atoB (Athai_40820), Athai_05350, Athai_20750.
Enzyme N6-(dihydrolipoyl)lysine => Enzyme N6-(lipoyl)lysine. Enzyme N6-(dihydrolipoyl)lysine + NAD+ <=> Enzyme N6-(lipoyl)lysine + NADH + H+ (R07618, EC 1.8.1.4). Catalysed by dihydrolipoyl dehydrogenase: pdhD_2 (Athai_37460), pdhD_3 (Athai_57390).
L-Lysine <=> (3S)-3,6-Diaminohexanoate (R00461, EC 5.4.3.2). Catalysed by lysine 2,3-aminomutase: kamA (Athai_29210).
(3S)-3,6-Diaminohexanoate <=> (3S,5S)-3,5-Diaminohexanoate (R03275, EC 5.4.3.3). Catalysed by beta-lysine 5,6-aminomutase alpha subunit: Athai_29180; beta-lysine 5,6-aminomutase beta subunit: Athai_29170.
(3S,5S)-3,5-Diaminohexanoate <=> (S)-5-Amino-3-oxohexanoic acid. (3S,5S)-3,5-Diaminohexanoate + H2O + NAD+ <=> (S)-5-Amino-3-oxohexanoic acid + Ammonia + NADH + H+ (R03349, EC 1.4.1.11). Catalysed by L-erythro-3,5-diaminohexanoate dehydrogenase: kdd (Athai_29200).
(S)-5-Amino-3-oxohexanoic acid => Acetoacetate + L-3-Aminobutyryl-CoA. (S)-5-Amino-3-oxohexanoic acid + Acetyl-CoA <=> L-3-Aminobutyryl-CoA + Acetoacetate (R10564, EC 2.3.1.247). Catalysed by 3-keto-5-aminohexanoate cleavage enzyme: kce (Athai_00630).
L-3-Aminobutyryl-CoA => Crotonoyl-CoA. L-3-Aminobutyryl-CoA <=> Crotonoyl-CoA + Ammonia (R03030, EC 4.3.1.14). Catalysed by 3-aminobutyryl-CoA ammonia-lyase: Athai_29160.
D-Lysine <=> (2R,5S)-2,5-Diaminohexanoate (R02852, EC 5.4.3.3). Catalysed by beta-lysine 5,6-aminomutase alpha subunit: Athai_29180; beta-lysine 5,6-aminomutase beta subunit: Athai_29170.
4-Trimethylammoniobutanal => 4-Trimethylammoniobutanoate. 4-Trimethylammoniobutanal + NAD+ + H2O <=> 4-Trimethylammoniobutanoate + NADH + H+ (R03283, EC 1.2.1.3). Catalysed by aldehyde dehydrogenase (NAD+): Athai_06250.
